One subsystem of Gut microbiome atlas model msp_1252, a genome-scale metabolic model of unclassified RF39 Mollicutes (metagenomic species pangenome msp_1252): 116 reactions.
The model file names no subsystems; reactions are grouped by the subsystem or pathway that their identifiers have in BiGG, VMH, KEGG or MetaCyc, so a group may be only a fragment of its pathway.

1. cytochrome-c oxidase (2 protons translocated), EC 1.9.3.1
   0.5 O2 [cytosol] + 4 H+ [cytosol] + 2 Cytochrome c2+ [cytosol] → H2O [cytosol] + 2 Cytochrome c3+ [cytosol] + 2 H+ [extracellularC]

2. t_Cl
   Cl- [boundary] ⇌ Cl- [cytosol]

3. t_Sulfate
   Sulfate [boundary] ⇌ Sulfate [cytosol]

4. t_Cu2+
   Cu2+ [boundary] ⇌ Cu2+ [cytosol]

5. t_Mg
   Mg [boundary] ⇌ Mg [cytosol]

6. t_Ca2+
   Ca2+ [boundary] ⇌ Ca2+ [cytosol]

7. t_NH3
   NH3 [boundary] ⇌ NH3 [cytosol]

8. t_H2O
   H2O [boundary] ⇌ H2O [cytosol]

9. t_Biomass
   Biomass [boundary] ⇌ Biomass [cytosol]

10. t_D-Lactate
   D-Lactate [boundary] ⇌ D-Lactate [cytosol]

11. t_Formate
   Formate [boundary] ⇌ Formate [cytosol]

12. t_Phosphate
   Phosphate [boundary] ⇌ Phosphate [cytosol]

13. t_Propionate
   Propionate [boundary] ⇌ Propionate [cytosol]

14. t_O2
   O2 [boundary] ⇌ O2 [cytosol]

15. t_D-Glucose
   D-Glucose [boundary] ⇌ D-Glucose [cytosol]

16. t_CO2
   CO2 [boundary] ⇌ CO2 [cytosol]

17. t_Acetate
   Acetate [boundary] ⇌ Acetate [cytosol]

18. t_Succinate
   Succinate [boundary] ⇌ Succinate [cytosol]

19. t_H2S
   H2S [boundary] ⇌ H2S [cytosol]

20. t_Fe2
   Fe2+ [boundary] ⇌ Fe2+ [cytosol]

21. t_fe3
   fe3 [boundary] ⇌ fe3 [cytosol]

22. t_Acetaldehyde
   Acetaldehyde [boundary] ⇌ Acetaldehyde [cytosol]

23. t_Adenosine
   Adenosine [boundary] ⇌ Adenosine [cytosol]

24. t_AMP
   AMP [boundary] ⇌ AMP [cytosol]

25. t_Choline
   Choline [boundary] ⇌ Choline [cytosol]

26. t_Cytidine
   Cytidine [boundary] ⇌ Cytidine [cytosol]

27. t_Cytosine
   Cytosine [boundary] ⇌ Cytosine [cytosol]

28. t_DAlanine
   D-Alanine [boundary] ⇌ D-Alanine [cytosol]

29. t_Deoxyadenosine
   Deoxyadenosine [boundary] ⇌ Deoxyadenosine [cytosol]

30. t_Deoxycytidine
   Deoxycytidine [boundary] ⇌ Deoxycytidine [cytosol]

31. t_Deoxyguanosine
   Deoxyguanosine [boundary] ⇌ Deoxyguanosine [cytosol]

32. t_Deoxyinosine
   Deoxyinosine [boundary] ⇌ Deoxyinosine [cytosol]

33. t_Deoxyuridine
   Deoxyuridine [boundary] ⇌ Deoxyuridine [cytosol]

34. t_DRibose
   D-Ribose [boundary] ⇌ D-Ribose [cytosol]

35. t_DSerine
   D-Serine [boundary] ⇌ D-Serine [cytosol]

36. t_Glycerol
   Glycerol [boundary] ⇌ Glycerol [cytosol]

37. t_GSH
   GSH [boundary] ⇌ GSH [cytosol]

38. t_Guanine
   Guanine [boundary] ⇌ Guanine [cytosol]

39. t_Heme
   Heme [boundary] ⇌ Heme [cytosol]

40. t_Homocysteine
   Homocysteine [boundary] ⇌ Homocysteine [cytosol]

41. t_HYXN
   HYXN [boundary] ⇌ HYXN [cytosol]

42. t_Inosine
   Inosine [boundary] ⇌ Inosine [cytosol]

43. t_LACT
   LACT [boundary] ⇌ LACT [cytosol]

44. t_LAlanine
   L-Alanine [boundary] ⇌ L-Alanine [cytosol]

45. t_LArabinose
   L-Arabinose [boundary] ⇌ L-Arabinose [cytosol]

46. t_LArginine
   L-Arginine [boundary] ⇌ L-Arginine [cytosol]

47. t_LAsparagine
   L-Asparagine [boundary] ⇌ L-Asparagine [cytosol]

48. t_LAspartate
   L-Aspartate [boundary] ⇌ L-Aspartate [cytosol]

49. t_LCysteine
   L-Cysteine [boundary] ⇌ L-Cysteine [cytosol]

50. t_LGlutamate
   L-Glutamate [boundary] ⇌ L-Glutamate [cytosol]

51. t_LGlutamine
   L-Glutamine [boundary] ⇌ L-Glutamine [cytosol]

52. t_LHistidine
   L-Histidine [boundary] ⇌ L-Histidine [cytosol]

53. t_LInositol
   L-Inositol [boundary] ⇌ L-Inositol [cytosol]

54. t_LIsoleucine
   L-Isoleucine [boundary] ⇌ L-Isoleucine [cytosol]

55. t_LLeucine
   L-Leucine [boundary] ⇌ L-Leucine [cytosol]

56. t_LLysine
   L-Lysine [boundary] ⇌ L-Lysine [cytosol]

57. t_LMethionine
   L-Methionine [boundary] ⇌ L-Methionine [cytosol]

58. t_LPhenylalanine
   L-Phenylalanine [boundary] ⇌ L-Phenylalanine [cytosol]

59. t_LThreonine
   L-Threonine [boundary] ⇌ L-Threonine [cytosol]

60. t_LTryptophan
   L-Tryptophan [boundary] ⇌ L-Tryptophan [cytosol]

61. t_LTyrosine
   L-Tyrosine [boundary] ⇌ L-Tyrosine [cytosol]

62. t_LValine
   L-Valine [boundary] ⇌ L-Valine [cytosol]

63. t_Maltose
   Maltose [boundary] ⇌ Maltose [cytosol]

64. t_Niacin
   Niacin [boundary] ⇌ Niacin [cytosol]

65. t_Ornithine
   Ornithine [boundary] ⇌ Ornithine [cytosol]

66. t_PPi
   PPi [boundary] ⇌ PPi [cytosol]

67. t_XAN
   XAN [boundary] ⇌ XAN [cytosol]

68. t_5Deoxyadenosine
   5'-Deoxyadenosine [boundary] ⇌ 5'-Deoxyadenosine [cytosol]

69. t_Acetoacetate
   Acetoacetate [boundary] ⇌ Acetoacetate [cytosol]

70. t_Calomide
   Calomide [boundary] ⇌ Calomide [cytosol]

71. t_Cbl
   Cbl [boundary] ⇌ Cbl [cytosol]

72. t_CysGly
   Cys-Gly [boundary] ⇌ Cys-Gly [cytosol]

73. t_Glycine
   Glycine [boundary] ⇌ Glycine [cytosol]

74. t_Glycolaldehyde
   Glycolaldehyde [boundary] ⇌ Glycolaldehyde [cytosol]

75. t_LProline
   L-Proline [boundary] ⇌ L-Proline [cytosol]

76. t_Methanol
   Methanol [boundary] ⇌ Methanol [cytosol]

77. t_Putrescine
   Putrescine [boundary] ⇌ Putrescine [cytosol]

78. t_Pyridoxal
   Pyridoxal [boundary] ⇌ Pyridoxal [cytosol]

79. t_Riboflavin
   Riboflavin [boundary] ⇌ Riboflavin [cytosol]

80. t_Spermidine
   Spermidine [boundary] ⇌ Spermidine [cytosol]

81. t_Taurine
   Taurine [boundary] ⇌ Taurine [cytosol]

82. t_Thiamin
   Thiamin [boundary] ⇌ Thiamin [cytosol]

83. t_Uracil
   Uracil [boundary] ⇌ Uracil [cytosol]

84. t_Uridine
   Uridine [boundary] ⇌ Uridine [cytosol]

85. t_Mn2+
   Mn2+ [boundary] ⇌ Mn2+ [cytosol]

86. t_Fumarate
   Fumarate [boundary] ⇌ Fumarate [cytosol]

87. t_Oxidized glutathione
   Oxidized glutathione [boundary] ⇌ Oxidized glutathione [cytosol]

88. t_Adenine
   Adenine [boundary] ⇌ Adenine [cytosol]

89. t_Nicotinamide
   Nicotinamide [boundary] ⇌ Nicotinamide [cytosol]

90. t_Co2+
   Co2+ [boundary] ⇌ Co2+ [cytosol]

91. t_D-Glutamate
   D-Glutamate [boundary] ⇌ D-Glutamate [cytosol]

92. t_Chorismate
   Chorismate [boundary] ⇌ Chorismate [cytosol]

93. t_Folate
   Folate [boundary] ⇌ Folate [cytosol]

94. t_Siroheme
   Siroheme [boundary] ⇌ Siroheme [cytosol]

95. t_Selenate
   Selenate [boundary] ⇌ Selenate [cytosol]

96. t_Ubiquinone-8
   Ubiquinone-8 [boundary] ⇌ Ubiquinone-8 [cytosol]

97. t_2-Oxobutyrate
   2-Oxobutyrate [boundary] ⇌ 2-Oxobutyrate [cytosol]

98. t_Neu5Ac
   Neu5Ac [boundary] ⇌ Neu5Ac [cytosol]

99. t_Glycerol-3-phosphate
   Glycerol-3-phosphate [boundary] ⇌ Glycerol-3-phosphate [cytosol]

100. t_H+
   H+ [boundary] ⇌ H+ [cytosol]

101. t_PAN
   PAN [boundary] ⇌ PAN [cytosol]

102. t_Pyridoxal phosphate
   Pyridoxal phosphate [boundary] ⇌ Pyridoxal phosphate [cytosol]

103. t_Zn2+
   Zn2+ [boundary] ⇌ Zn2+ [cytosol]

104. t_1,2-Diacyl-sn-glycerol dioctadecanoyl
   1,2-Diacyl-sn-glycerol dioctadecanoyl [boundary] ⇌ 1,2-Diacyl-sn-glycerol dioctadecanoyl [cytosol]

105. t_meso-2,6-Diaminopimelate
   meso-2,6-Diaminopimelate [boundary] ⇌ meso-2,6-Diaminopimelate [cytosol]

106. t_L-Serine
   L-Serine [boundary] ⇌ L-Serine [cytosol]

107. t_D-Fructose
   D-Fructose [boundary] ⇌ D-Fructose [cytosol]

108. t_D-Mannose
   D-Mannose [boundary] ⇌ D-Mannose [cytosol]

109. t_beta D-Galactose
   beta D-Galactose [boundary] ⇌ beta D-Galactose [cytosol]

110. t_Arabinan
   Arabinan [boundary] ⇌ Arabinan [cytosol]

111. t_Starch
   Starch [boundary] ⇌ Starch [cytosol]

112. t_octanoate
   octanoate [boundary] ⇌ octanoate [cytosol]

113. t_Amylose
   Amylose [boundary] ⇌ Amylose [cytosol]

114. t_Isovaleric_acid
   Isovaleric acid [boundary] ⇌ Isovaleric acid [cytosol]

115. t_H2O2
   H2O2 [boundary] ⇌ H2O2 [cytosol]

116. t_Sulfite
   Sulfite [boundary] ⇌ Sulfite [cytosol]

Subsystem: Transport